Organism: Setaria italica
Source: MapMan bin assignment (PLAZA 5.0)

Genes assigned to this bin (2):
- Seita.6G112400
- Seita.9G400800

MapMan bin: Protein biosynthesis > translation elongation > eEF2 mRNA-translocation factor activity > regulatory eEF2 diphthamide-modification > diphthine methyl ester synthase (DPH5)
Identifier: 17.5.2.2.5
Parent bin: Protein biosynthesis > translation elongation > eEF2 mRNA-translocation factor activity > regulatory eEF2 diphthamide-modification
